Organism: Candidatus Neomicrothrix parvicella RN1. Proteins placed by automatic annotation (unreviewed entries).

Sub-pathway: alpha-ribazole from 5,6-dimethylbenzimidazole
Step 1 of 2: nicotinate-nucleotide--dimethylbenzimidazole phosphoribosyltransferase (EC 2.4.2.21). Genes: cobT (BN381_420010, R4Z5H5)
  5,6-dimethylbenzimidazole + nicotinate beta-D-ribonucleotide = alpha-ribazole 5'-phosphate + nicotinate + H(+) [RHEA:11196]

Pathway: alpha-ribazole biosynthesis (nucleoside biosynthesis) in Candidatus Neomicrothrix parvicella RN1.
